glycolysis II (from fructose 6-phosphate) in Minicystis rosea
Subsystem of Minicystis-rosea (paromita98/RECONSTRUCTION-OF-GENOME-SCALE-METABOLIC-MODEL), a genome-scale metabolic model of Minicystis rosea. It holds 39 reactions and 10 genes.

reaction | equation | compartment | EC | gene rule | PMID
rxn00459_c0: 2-phospho-D-glycerate hydro-lyase (phosphoenolpyruvate-forming) | 2-Phospho-D-glycerate <=> H2O + Phosphoenolpyruvate | cytosol | 4.2.1.11 | NZ_CP016211_1_12162147_12163412 | -
rxn00148_c0: ATP:pyruvate 2-O-phosphotransferase | H+ + ADP + Phosphoenolpyruvate => Pyruvate + ATP | cytosol | 2.7.1.40 | NZ_CP016211_1_15496382_15497797 | -
rxn00147_c0: ATP:pyruvate,water phosphotransferase | Pyruvate + H2O + ATP => 3 H+ + Phosphate + AMP + Phosphoenolpyruvate | cytosol | 2.7.9.2 | - | -
rxn00304_c0: GTP:pyruvate 2-O-phosphotransferase | H+ + Phosphoenolpyruvate + GDP => Pyruvate + GTP | cytosol | 2.7.1.40 | NZ_CP016211_1_15496382_15497797 | -
rxn00411_c0: CTP:pyruvate 2-O-phosphotransferase | H+ + Phosphoenolpyruvate + CDP => Pyruvate + CTP | cytosol | 2.7.1.40 | NZ_CP016211_1_15496382_15497797 | -
rxn00554_c0: CTP:D-fructose-6-phosphate 1-phosphotransferase | CTP + D-fructose-6-phosphate => H+ + CDP + D-fructose-1,6-bisphosphate | cytosol | 2.7.1.11 | NZ_CP016211_1_8790192_8789083 | -
rxn00549_c0: D-Fructose-1,6-bisphosphate 1-phosphohydrolase | H2O + D-fructose-1,6-bisphosphate => Phosphate + D-fructose-6-phosphate | cytosol | 3.1.3.11 | NZ_CP016211_1_13968167_13969147 | -
rxn00545_c0: ATP:D-fructose-6-phosphate 1-phosphotransferase | ATP + D-fructose-6-phosphate => H+ + ADP + D-fructose-1,6-bisphosphate | cytosol | 2.7.1.11 | NZ_CP016211_1_8790192_8789083 | -
rxn00786_c0: D-fructose-1,6-bisphosphate D-glyceraldehyde-3-phosphate-lyase (glycerone-phosphate-forming) | D-fructose-1,6-bisphosphate <=> Glycerone-phosphate + Glyceraldehyde3-phosphate | cytosol | 4.1.2.13, 4.1.2.7 | - | -
rxn00747_c0: D-glyceraldehyde-3-phosphate aldose-ketose-isomerase | Glyceraldehyde3-phosphate <=> Glycerone-phosphate | cytosol | 5.3.1.1 | NZ_CP016211_1_5017400_5016648 or NZ_CP016211_1_8637479_8638228 | -
rxn01334_c0: Sedoheptulose 1,7-bisphosphate D-glyceraldehyde-3-phosphate-lyase | Sedoheptulose 1,7-bisphosphate <=> Glycerone-phosphate + D-Erythrose4-phosphate | cytosol | 4.1.2.13, 4.1.2.7 | - | -
rxn01870_c0: D-Fructose 1-phosphate D-glyceraldehyde-3-phosphate-lyase | D-fructose-1-phosphate <=> Glycerone-phosphate + D-Glyceraldehyde | cytosol | 4.1.2.13, 4.1.2.7 | - | -
rxn15116_c0: beta-D-fructose-1,6-bisphosphate D-glyceraldehyde-3-phosphate-lyase (glycerone-phosphate-forming) | 1,6-di-O-phosphonato-beta-D-fructofuranose <=> Glycerone-phosphate + Glyceraldehyde3-phosphate | cytosol | 4.1.2.13, 4.1.2.7 | - | -
rxn00781_c0: D-Glyceraldehyde-3-phosphate:NAD+ oxidoreductase(phosphorylating) | Phosphate + NAD + Glyceraldehyde3-phosphate <=> H+ + NADH + 1,3-Bisphospho-D-glycerate | cytosol | 1.2.1.12 | NZ_CP016211_1_8635201_8636202 | -
rxn01100_c0: ATP:3-phospho-D-glycerate 1-phosphotransferase | 3-Phosphoglycerate + ATP <=> ADP + 1,3-Bisphospho-D-glycerate | cytosol | 2.7.2.3 | NZ_CP016211_1_8636286_8637449 | -
rxn00556_c0: UTP:D-fructose-6-phosphate 1-phosphotransferase | UTP + D-fructose-6-phosphate => H+ + UDP + D-fructose-1,6-bisphosphate | cytosol | 2.7.1.11 | NZ_CP016211_1_8790192_8789083 | -
rxn00557_c0: ITP:D-fructose-6-phosphate 1-phosphotransferase | ITP + D-fructose-6-phosphate => H+ + IDP + D-fructose-1,6-bisphosphate | cytosol | 2.7.1.11 | NZ_CP016211_1_8790192_8789083 | -
rxn00517_c0: ITP:pyruvate 2-O-phosphotransferase | H+ + Phosphoenolpyruvate + IDP => Pyruvate + ITP | cytosol | 2.7.1.40 | NZ_CP016211_1_15496382_15497797 | -
rxn01348_c0: ITP:Sedoheptulose 7-phosphate 1-phosphotransferase | ITP + Sedoheptulose7-phosphate => H+ + IDP + Sedoheptulose 1,7-bisphosphate | cytosol | 2.7.1.11 | NZ_CP016211_1_8790192_8789083 | -
rxn02317_c0: ITP:D-Tagatose 6-phosphate 1-phosphotransferase | ITP + D-Tagatose 6-phosphate => H+ + IDP + D-Tagatose 1,6-biphosphate | cytosol | 2.7.1.11 | NZ_CP016211_1_8790192_8789083 | -
rxn15066_c0: ITP:D-fructose-6-phosphate 1-phosphotransferase | ITP + 6-O-phosphonato-beta-D-fructofuranose => H+ + IDP + 1,6-di-O-phosphonato-beta-D-fructofuranose | cytosol | 2.7.1.11 | NZ_CP016211_1_8790192_8789083 | -
rxn15494_c0: beta-D-Fructose 1,6-bisphosphate 1-phosphohydrolase | H2O + 1,6-di-O-phosphonato-beta-D-fructofuranose => Phosphate + 6-O-phosphonato-beta-D-fructofuranose | cytosol | 3.1.3.11 | NZ_CP016211_1_13968167_13969147 | -
rxn15063_c0: CTP:D-fructose-6-phosphate 1-phosphotransferase | CTP + 6-O-phosphonato-beta-D-fructofuranose => H+ + CDP + 1,6-di-O-phosphonato-beta-D-fructofuranose | cytosol | 2.7.1.11 | NZ_CP016211_1_8790192_8789083 | -
rxn33589_c0: Fructose-bisphosphatase | H2O + 1,6-di-O-phosphonato-beta-D-fructofuranose => Phosphate + D-fructose-6-phosphate | cytosol | 3.1.3.11 | NZ_CP016211_1_13968167_13969147 | -
rxn15065_c0: UTP:D-fructose-6-phosphate 1-phosphotransferase | UTP + 6-O-phosphonato-beta-D-fructofuranose => H+ + UDP + 1,6-di-O-phosphonato-beta-D-fructofuranose | cytosol | 2.7.1.11 | NZ_CP016211_1_8790192_8789083 | -
rxn15493_c0: ATP:D-fructose-6-phosphate 1-phosphotransferase | ATP + 6-O-phosphonato-beta-D-fructofuranose => H+ + ADP + 1,6-di-O-phosphonato-beta-D-fructofuranose | cytosol | 2.7.1.11 | NZ_CP016211_1_8790192_8789083 | -
rxn01346_c0: CTP:Sedoheptulose 7-phosphate 1-phosphotransferase | CTP + Sedoheptulose7-phosphate => H+ + CDP + Sedoheptulose 1,7-bisphosphate | cytosol | 2.7.1.11 | NZ_CP016211_1_8790192_8789083 | -
rxn02315_c0: CTP:D-Tagatose 6-phosphate 1-phosphotransferase | CTP + D-Tagatose 6-phosphate => H+ + CDP + D-Tagatose 1,6-biphosphate | cytosol | 2.7.1.11 | NZ_CP016211_1_8790192_8789083 | -
rxn00460_c0: UTP:pyruvate 2-O-phosphotransferase | H+ + UDP + Phosphoenolpyruvate => Pyruvate + UTP | cytosol | 2.7.1.40 | NZ_CP016211_1_15496382_15497797 | -
rxn01347_c0: UTP:Sedoheptulose 7-phosphate 1-phosphotransferase | UTP + Sedoheptulose7-phosphate => H+ + UDP + Sedoheptulose 1,7-bisphosphate | cytosol | 2.7.1.11 | NZ_CP016211_1_8790192_8789083 | -
rxn02316_c0: UTP:D-Tagatose 6-phosphate 1-phosphotransferase | UTP + D-Tagatose 6-phosphate => H+ + UDP + D-Tagatose 1,6-biphosphate | cytosol | 2.7.1.11 | NZ_CP016211_1_8790192_8789083 | -
rxn00840_c0: dATP:pyruvate 2-O-phosphotransferase | H+ + Phosphoenolpyruvate + dADP => Pyruvate + dATP | cytosol | 2.7.1.40 | NZ_CP016211_1_15496382_15497797 | -
rxn01354_c0: dGTP:pyruvate 2-O-phosphotransferase | H+ + Phosphoenolpyruvate + dGDP => Pyruvate + dGTP | cytosol | 2.7.1.40 | NZ_CP016211_1_15496382_15497797 | -
rxn01667_c0: NTP:pyruvate O2-phosphotransferase | H+ + Phosphoenolpyruvate + NDP => Pyruvate + NTP | cytosol | 2.7.1.40 | NZ_CP016211_1_15496382_15497797 | -
rxn01104_c0: 2,3-bisphospho-D-glycerate 2-phosphohydrolase | H2O + DPG => 2 H+ + 3-Phosphoglycerate + Phosphate | cytosol | 5.4.2.11, 3.1.3.13 | NZ_CP016211_1_3157347_3156610 | -
rxn01106_c0: 2-Phospho-D-glycerate 2,3-phosphomutase | 2-Phospho-D-glycerate <=> 3-Phosphoglycerate | cytosol | 5.4.2.11, 3.1.3.13 | NZ_CP016211_1_3157347_3156610 or NZ_CP016211_1_8101560_8099986 | -
rxn01343_c0: ATP:Sedoheptulose 7-phosphate 1-phosphotransferase | ATP + Sedoheptulose7-phosphate => H+ + ADP + Sedoheptulose 1,7-bisphosphate | cytosol | 2.7.1.11 | NZ_CP016211_1_8790192_8789083 | -
rxn02314_c0: ATP:D-tagatose-6-phosphate 1-phosphotransferase | ATP + D-Tagatose 6-phosphate => H+ + ADP + D-Tagatose 1,6-biphosphate | cytosol | 2.7.1.11 | NZ_CP016211_1_8790192_8789083 | -
rxn02936_c0: 3-Phospho-D-erythronate hydro-lyase | 3-Phospho-D-erythronate <=> H2O + Phosphoenol-4-deoxy-3-tetrulosonate | cytosol | 4.2.1.11 | NZ_CP016211_1_12162147_12163412 | -